Pathway: Carbon fixation pathways in prokaryotes - Rhodococcus sacchari
KEGG pathway rsf00720
Organism: Rhodococcus sacchari (Prokaryotes > Bacteria > Actinomycetota > Rhodococcus)
Genes are placed on KEGG's reference pathway by orthology. The organism may not use every step.
Only part of this genome's gene assignments is listed here.
Class: Metabolism > Energy metabolism

## Reactions
* (S)-Methylmalonyl-CoA => (R)-Methylmalonyl-CoA. (R)-Methylmalonyl-CoA <=> (S)-Methylmalonyl-CoA (R02765, EC 5.1.99.1). Catalysed by methylmalonyl-CoA/ethylmalonyl-CoA epimerase: mce (OED52_07480).
* (R)-Methylmalonyl-CoA <=> Succinyl-CoA (R00833, EC 5.4.99.2). Catalysed by methylmalonyl-CoA mutase: mutA (OED52_10215), scpA (OED52_10220).
* Succinate <=> Fumarate. Quinone + Succinate <=> Hydroquinone + Fumarate (R02164, EC 1.3.5.1). Catalysed by succinate dehydrogenase flavoprotein subunit: sdhA (OED52_14640); succinate dehydrogenase cytochrome b subunit: sdhC (OED52_14630).
* Phosphoenolpyruvate => Oxaloacetate. Orthophosphate + Oxaloacetate <=> H2O + Phosphoenolpyruvate + CO2 (R00345, EC 4.1.1.31). Catalysed by phosphoenolpyruvate carboxylase: ppc (OED52_09765).
* Succinate => Succinyl-CoA. ATP + Succinate + CoA <=> ADP + Orthophosphate + Succinyl-CoA (R00405, EC 6.2.1.5). Catalysed by succinyl-CoA synthetase alpha subunit: sucD (OED52_04435); succinyl-CoA synthetase beta subunit: sucC (OED52_04430).
* 5,10-Methylenetetrahydrofolate => 5-Methyltetrahydrofolate. 5-Methyltetrahydrofolate + NAD+ <=> 5,10-Methylenetetrahydrofolate + NADH + H+ (R07168, EC 1.5.1.54). Catalysed by methylenetetrahydrofolate reductase (NADH): metF (OED52_12265).
* Acetyl-CoA <=> Acetyl phosphate. Acetyl-CoA + Orthophosphate <=> CoA + Acetyl phosphate (R00230, EC 2.3.1.8). Catalysed by phosphate acetyltransferase: pta (OED52_16835).
* Acetate => Acetyl-CoA. ATP + Acetate + CoA <=> AMP + Diphosphate + Acetyl-CoA (R00235, EC 6.2.1.1). Catalysed by acetyl-CoA synthetase: acs (OED52_01805).

## Modules complete in this genome
* Phosphate acetyltransferase-acetate kinase pathway, acetyl-CoA => acetate (M00579)
